S-adenosylmethioninamine biosynthesis in Amycolatopsis australiensis

Class: Amine and polyamine biosynthesis. Proteins placed by automatic annotation (unreviewed entries).

Sub-pathway: S-adenosylmethioninamine from S-adenosyl-L-methionine
Step 1 of 1: adenosylmethionine decarboxylase (EC 4.1.1.50). Genes: speH (SAMN04489730_5095, A0A1K1S9F6)
  S-adenosyl-L-methionine + H(+) = S-adenosyl 3-(methylsulfanyl)propylamine + CO2 [RHEA:15981]
